Pathway: Taurine and hypotaurine metabolism - Fervidobacterium gondwanense
KEGG pathway fgw00430
Organism: Fervidobacterium gondwanense (Prokaryotes > Bacteria > Thermotogota > Fervidobacterium)
The steps and any description are KEGG's general ones. This genome's genes are matched to them by orthology.
Only part of this genome's gene assignments is listed here.
Class: Metabolism > Metabolism of other amino acids

## Reactions
Acetyl phosphate <=> Acetate. ATP + Acetate <=> ADP + Acetyl phosphate (R00315, EC 2.7.2.1). Catalysed by acetate kinase: ackA (QO060_03815).

## Modules complete in this genome
Phosphate acetyltransferase-acetate kinase pathway, acetyl-CoA => acetate (M00579)
